DNA replication in Geothermobacter ehrlichii

Class: Genetic information processing. Proteins placed by automatic annotation (unreviewed entries).

Member: ribonucleoside-diphosphate reductase (EC 1.17.4.1). Genes: EDC39_102138 (A0A5D3WN24)
  a 2'-deoxyribonucleoside 5'-diphosphate + [thioredoxin]-disulfide + H2O = a ribonucleoside 5'-diphosphate + [thioredoxin]-dithiol [RHEA:23252]
